Organism: Thiomicrorhabdus indica 13-15A, genome GCF_004293625.1 (Gammaproteobacteria); 4 of 7 orthologous groups of one pathway present.

- Dcd, dCTP deaminase (COG0717; EC 3.5.4.13): D9T12_RS05245 (WP_130537192.1, 209 aa)
  dCTP + H2O + H(+) = dUTP + NH4(+)
- Dut, dUTP pyrophosphatase (dUTPase) (COG0756; EC 3.6.1.23): D9T12_RS10655 (WP_130538155.1, 153 aa)
  dUTP + H2O = dUMP + diphosphate + H(+)
- ThyA, Thymidylate synthase (COG0207; EC 2.1.1.45): D9T12_RS03760 (WP_130536923.1, 277 aa)
  dUMP + (6R)-5,10-methylene-5,6,7,8-tetrahydrofolate = 7,8-dihydrofolate + dTMP
- Tmk, Thymidylate kinase (COG0125; EC 2.7.4.9): D9T12_RS07715 (WP_130537628.1, 206 aa)
  dTMP + ATP = dTDP + ADP
Not found in this genome: NrdD (COG1328), Dut2 (COG4508), ThyX (COG1351)

Pathway or system: Thymidylate biosynthesis.
